2019_23_04_Crypto_model (nhungpham1707/Cutaneo_GEM): Transport (part 1 of 2)
Organism: Cutaneotrichosporon curvatum
477 reactions and 175 genes.
The model file names no subsystems; reactions are grouped by the subsystem or pathway that their identifiers have in BiGG, VMH, KEGG or MetaCyc, so a group may be only a fragment of its pathway.

1. chitin deacetylase
   chitin [[cytoplasm]] + H2O [[cytoplasm]] -> acetate [[cytoplasm]] + chitosan [[cell envelope]] + H+ [[cytoplasm]]
   Genes: g576.t1

2. acetate transport
   acetate [[cytoplasm]] <-> acetate [[nucleus]]

3. acetate transport
   acetate [[cytoplasm]] <-> acetate [[mitochondrion]]

4. acetate transport
   acetate [[extracellular]] <-> acetate [[cytoplasm]]
   Genes: g2698.t1

5. dihydoorotic acid (ubiquinone-6)
   (S)-dihydroorotate [[cytoplasm]] + ubiquinone-6 [[mitochondrion]] -> orotate [[cytoplasm]] + ubiquinol-6 [[mitochondrion]]
   Genes: g4783.t1

6. dolichyl-phosphate D-mannosyltransferase
   dolichyl phosphate [[cytoplasm]] + GDP-alpha-D-mannose [[cytoplasm]] -> dolichyl D-mannosyl phosphate [[endoplasmic reticulum]] + GDP [[cytoplasm]]
   Genes: g3339.t1

7. lipid phosphate phosphatase
   1,2-diacylglycerol 3-diphosphate [[cell envelope]] + H2O [[cytoplasm]] -> phosphate [[cytoplasm]] + phosphatidate [[cell envelope]] + 2 H+ [[cell envelope]]
   Genes: g920.t1

8. phosphatidate transport
   phosphatidate [[cell envelope]] <-> phosphatidate [[cytoplasm]]

9. phosphatidate transport
   phosphatidate [[cytoplasm]] <-> phosphatidate [[mitochondrion]]

10. phosphatidate transport
   phosphatidate [[endoplasmic reticulum]] <-> phosphatidate [[cytoplasm]]

11. phospholipase B
   fatty acid [[cell envelope]] + sn-glycero-3-phosphocholine [[cell envelope]] + H+ [[cell envelope]] <-> 1-acylglycerophosphocholine [[cell envelope]] + H2O [[cytoplasm]]
   Genes: g5323.t1 or g5323.t1 or g5323.t1 or g5323.t1 or g5323.t1

12. phospholipase B
   2 fatty acid [[cell envelope]] + sn-glycero-3-phosphocholine [[cell envelope]] + H+ [[cell envelope]] <-> phosphatidylcholine [[cell envelope]] + 2 H2O [[cytoplasm]]
   Genes: g5323.t1

13. DNF1 flippase
   phosphatidylcholine [[cytoplasm]] <-> phosphatidylcholine [[cell envelope]]
   Genes: g4280.t1

14. phospholipase B
   2 fatty acid [[cell envelope]] + glycerophosphatidylethanolamine [[cell envelope]] <-> phosphatidylethanolamine [[cell envelope]] + 2 H2O [[cytoplasm]]
   Genes: g5323.t1

15. DNF1 flippase
   phosphatidylethanolamine [[cytoplasm]] <-> phosphatidylethanolamine [[cell envelope]]
   Genes: g4280.t1

16. PI4,5P2:YIL105C binding to TORC2 at plasma membrane
   1D-myo-inositol 4,5-bisphosphate:SLM1 [[cytoplasm]] + AVO1:AVO2:BIT61:LST8:TOR2:TSC11 [[cell envelope]] <-> 1D-myo-inositol 4,5-bisphosphate:AVO1:AVO2:BIT61:LST8:SLM1:TOR2:TSC11 [[cell envelope]]

17. PI4,5P2:YNL047C binding to TORC2 at plasma membrane
   1D-myo-inositol 4,5-bisphosphate:SLM2 [[cytoplasm]] + AVO1:AVO2:BIT61:LST8:TOR2:TSC11 [[cell envelope]] <-> 1D-myo-inositol 4,5-bisphosphate:AVO1:AVO2:BIT61:LST8:SLM2:TOR2:TSC11 [[cell envelope]]

18. polyphosphatidylinositol phosphatase
   1-phosphatidyl-1D-myo-inositol 3,5-bisphosphate [[cell envelope]] + H2O [[cytoplasm]] <-> 1-phosphatidyl-1D-myo-inositol 3-phosphate [[cell envelope]] + phosphate [[cytoplasm]] + 2 H+ [[cell envelope]]
   Genes: g2665.t1

19. polyphosphatidylinositol phosphatase
   1-phosphatidyl-1D-myo-inositol 3-phosphate [[cell envelope]] + H2O [[cytoplasm]] <-> 1-phosphatidyl-1D-myo-inositol [[cell envelope]] + phosphate [[cytoplasm]] + 2 H+ [[cell envelope]]
   Genes: g2665.t1

20. polyphosphatidylinositol phosphatase
   1-phosphatidyl-1D-myo-inositol 4-phosphate [[cell envelope]] + H2O [[cytoplasm]] <-> 1-phosphatidyl-1D-myo-inositol [[cell envelope]] + phosphate [[cytoplasm]] + 2 H+ [[cell envelope]]
   Genes: g2665.t1

21. phosphatidylinositol 4-kinase
   1-phosphatidyl-1D-myo-inositol [[cell envelope]] + ATP [[cytoplasm]] -> 1-phosphatidyl-1D-myo-inositol 4-phosphate [[cell envelope]] + ADP [[cytoplasm]]
   Genes: g935.t1 or g5295.t1

22. phosphatidylinositol 4,5-bisphosphate 5-phosphatase
   1-phosphatidyl-1D-myo-inositol 4,5-bisphosphate [[cell envelope]] + H2O [[cytoplasm]] <-> 1-phosphatidyl-1D-myo-inositol 4-phosphate [[cell envelope]] + phosphate [[cytoplasm]] + 2 H+ [[cell envelope]]
   Genes: g2665.t1

23. phosphatidylinositol-4-phosphate 5-kinase
   1-phosphatidyl-1D-myo-inositol 4-phosphate [[cell envelope]] + ATP [[cytoplasm]] -> 1-phosphatidyl-1D-myo-inositol 4,5-bisphosphate [[cell envelope]] + ADP [[cytoplasm]]
   Genes: g439.t1

24. steryl ester hydrolase
   fatty acid [[cell envelope]] + fecosterol [[cell envelope]] <-> fecosterol ester [[cell envelope]] + H2O [[cytoplasm]]
   Genes: g689.t1

25. taurcholate via ABC system
   ATP [[vacuole]] + taurocholic acid [[cytoplasm]] + H2O [[vacuole]] -> ADP [[vacuole]] + phosphate [[vacuole]] + taurocholic acid [[vacuole]] + H+ [[vacuole]]
   Genes: g4432.t1

26. triacylglycerol lipase
   diglyceride [[lipid particle]] + fatty acid [[lipid particle]] <-> triglyceride [[lipid particle]] + H2O [[cytoplasm]]
   Genes: g3523.t1 or g120.t1

27. (1->3)-beta-D-glucan transport
   (1->3)-beta-D-glucan [[cell envelope]] <-> (1->3)-beta-D-glucan [[cytoplasm]]

28. (R,R)-butanediol transport
   (R,R)-2,3-butanediol [[cytoplasm]] <-> (R,R)-2,3-butanediol [[extracellular]]

29. 1-phosphatidyl-1D-myo-inositol 4,5-bisphosphate transport
   1-phosphatidyl-1D-myo-inositol 4,5-bisphosphate [[cytoplasm]] <-> 1-phosphatidyl-1D-myo-inositol 4,5-bisphosphate [[nucleus]]

30. 1-phosphatidyl-1D-myo-inositol 4-phosphate transport
   1-phosphatidyl-1D-myo-inositol 4-phosphate [[cytoplasm]] <-> 1-phosphatidyl-1D-myo-inositol 4-phosphate [[nucleus]]

31. 1-phosphatidyl-1D-myo-inositol transport
   1-phosphatidyl-1D-myo-inositol [[mitochondrion]] <-> 1-phosphatidyl-1D-myo-inositol [[cytoplasm]]

32. 1-phosphatidyl-1D-myo-inositol transport
   1-phosphatidyl-1D-myo-inositol [[cytoplasm]] <-> 1-phosphatidyl-1D-myo-inositol [[nucleus]]

33. 1D-myo-inositol 1,3,4,5,6-pentakisphosphate diffusion
   myo-inositol 1,3,4,5,6-pentakisphosphate [[cytoplasm]] <-> myo-inositol 1,3,4,5,6-pentakisphosphate [[nucleus]]

34. 1D-myo-inositol 1-phosphate transport
   1D-myo-inositol 1-phosphate [[cytoplasm]] <-> 1D-myo-inositol 1-phosphate [Golgi] [[Golgi]]

35. 2-dehydro-3-deoxy-D-arabino-heptonate7-phohsphate transport
   7-phospho-2-dehydro-3-deoxy-D-arabino-heptonic acid [[cytoplasm]] <-> 7-phospho-2-dehydro-3-deoxy-D-arabino-heptonic acid [[mitochondrion]]

36. 2-dehydropantoate transport
   2-dehydropantoate [[cytoplasm]] <-> 2-dehydropantoate [[mitochondrion]]

37. 2-hydroxybutyrate transport
   2-hydroxybutyric acid [[extracellular]] + H+ [[extracellular]] <-> 2-hydroxybutyric acid [[cytoplasm]] + H+ [[cytoplasm]]

38. 2-isopropylmalate transport
   2-isopropylmalate [[cytoplasm]] <-> 2-isopropylmalate [[extracellular]]

39. 2-isopropylmalate transport
   2-isopropylmalate [[cytoplasm]] <-> 2-isopropylmalate [[mitochondrion]]

40. 2-methyl-1-butanol transport
   2-methylbutanol [[cytoplasm]] <-> 2-methylbutanol [[extracellular]]

41. 2-methyl-1-butanol transport
   2-methylbutanol [[cytoplasm]] <-> 2-methylbutanol [[mitochondrion]]

42. 2-methylbutanal transport
   2-methylbutanal [[cytoplasm]] <-> 2-methylbutanal [[extracellular]]

43. 2-methylbutanal transport
   2-methylbutanal [[cytoplasm]] <-> 2-methylbutanal [[mitochondrion]]

44. 2-methylbutyl transport
   2-methylbutyl acetate [[cytoplasm]] -> 2-methylbutyl acetate [[extracellular]]

45. 2-methylpropanal transport
   isobutyraldehyde [[cytoplasm]] <-> isobutyraldehyde [[extracellular]]

46. 2-methylpropanal transport
   isobutyraldehyde [[cytoplasm]] <-> isobutyraldehyde [[mitochondrion]]

47. 2-oxobutanoate transporter
   2-oxobutanoate [[cytoplasm]] <-> 2-oxobutanoate [[mitochondrion]]

48. 2-phenylethanol transport
   2-phenylethanol [[extracellular]] <-> 2-phenylethanol [[cytoplasm]]

49. 2-phenylethanol transport
   2-phenylethanol [[mitochondrion]] <-> 2-phenylethanol [[cytoplasm]]

50. 3-(4-hydroxyphenyl)pyruvate transport
   3-(4-hydroxyphenyl)pyruvate [[cytoplasm]] + H+ [[cytoplasm]] <-> 3-(4-hydroxyphenyl)pyruvate [[mitochondrion]] + H+ [[mitochondrion]]

51. 3-(4-hydroxyphenyl)pyruvate transport
   3-(4-hydroxyphenyl)pyruvate [[cytoplasm]] + H+ [[cytoplasm]] <-> 3-(4-hydroxyphenyl)pyruvate [[peroxisome]] + H+ [[peroxisome]]

52. 3-carboxy-4-methyl-2-oxopentanoate transport
   (2S)-2-isopropyl-3-oxosuccinate(2-) [[cytoplasm]] <-> (2S)-2-isopropyl-3-oxosuccinate(2-) [[mitochondrion]]

53. 3-hexaprenyl-4,5-dihydroxybenzoate transport
   3-hexaprenyl-4,5-dihydroxybenzoic acid [[cytoplasm]] <-> 3-hexaprenyl-4,5-dihydroxybenzoic acid [[mitochondrion]]

54. 3-methyl-2-oxopentanoate transport
   3-methyl-2-oxobutanoate [[cytoplasm]] <-> 3-methyl-2-oxobutanoate [[mitochondrion]]

55. 3-methyl-oxopentanoate trasport
   (S)-3-methyl-2-oxopentanoate [[extracellular]] <-> (S)-3-methyl-2-oxopentanoate [[cytoplasm]]

56. 3-methyl-2-oxopentanoate transport
   (S)-3-methyl-2-oxopentanoate [[cytoplasm]] <-> (S)-3-methyl-2-oxopentanoate [[mitochondrion]]

57. 3-methylbutanal transport
   3-methylbutanal [[cytoplasm]] <-> 3-methylbutanal [[extracellular]]

58. 3-methylbutanal transport
   3-methylbutanal [[cytoplasm]] <-> 3-methylbutanal [[mitochondrion]]

59. 3-octaprenyl-4-hydroxybenzoate transport
   3-hexaprenyl-4-hydroxybenzoic acid [[cytoplasm]] <-> 3-hexaprenyl-4-hydroxybenzoic acid [[mitochondrion]]

60. 4-aminobenzoate transport
   4-aminobenzoate [[cytoplasm]] <-> 4-aminobenzoate [[extracellular]]

61. 4-aminobenzoate transport
   4-aminobenzoate [[cytoplasm]] <-> 4-aminobenzoate [[mitochondrion]]

62. 4-aminobutyrate transport
   gamma-aminobutyrate [[extracellular]] + H+ [[extracellular]] <-> gamma-aminobutyrate [[cytoplasm]] + H+ [[cytoplasm]]
   Genes: g2071.t1 or g241.t1 or g5022.t1 or g1729.t1 or g5933.t1 or g4745.t1 or g4964.t1 or g241.t1 or g6245.t1

63. 4-aminobutyrate transport
   gamma-aminobutyrate [[cytoplasm]] <-> gamma-aminobutyrate [[mitochondrion]]

64. 4-hydroxy-2-oxoglutarate transport
   4-hydroxy-2-oxoglutarate(2-) [[cytoplasm]] <-> 4-hydroxy-2-oxoglutarate(2-) [[mitochondrion]]

65. 4-hydroxy-2-oxoglutarate transport
   4-hydroxy-2-oxoglutarate(2-) [[cytoplasm]] <-> 4-hydroxy-2-oxoglutarate(2-) [[peroxisome]]

66. 4-hydroxybenzoate transport
   4-hydroxybenzoate [[cytoplasm]] <-> 4-hydroxybenzoate [[mitochondrion]]

67. 5-aminolevulinate transport
   5-aminolevulinate [[extracellular]] + H+ [[extracellular]] -> 5-aminolevulinate [[cytoplasm]] + H+ [[cytoplasm]]
   Genes: g5933.t1 or g2071.t1 or g241.t1 or g4745.t1 or g4964.t1 or g241.t1 or g6245.t1

68. 5-aminolevulinate transport
   5-aminolevulinate [[cytoplasm]] <-> 5-aminolevulinate [[mitochondrion]]

69. 6-phospho-D-glucono-1,5-lactone transport
   6-O-phosphono-D-glucono-1,5-lactone [[cytoplasm]] <-> 6-O-phosphono-D-glucono-1,5-lactone [[endoplasmic reticulum]]

70. 7,8-diaminononanoate transport
   7,8-diaminononanoate [[extracellular]] + H+ [[extracellular]] <-> 7,8-diaminononanoate [[cytoplasm]] + H+ [[cytoplasm]]

71. 8-Amino-7-oxononanoate transport
   8-amino-7-oxononanoate [[extracellular]] + H+ [[extracellular]] <-> 8-amino-7-oxononanoate [[cytoplasm]] + H+ [[cytoplasm]]
   Genes: g5933.t1 or g241.t1 or g241.t1 or g4745.t1 or g4964.t1 or g6245.t1 or g5933.t1 or g2071.t1

72. acetaldehyde transport
   acetaldehyde [[mitochondrion]] <-> acetaldehyde [[cytoplasm]]

73. acetaldehyde transport
   acetaldehyde [[extracellular]] <-> acetaldehyde [[cytoplasm]]

74. acetic ester transport
   ethyl acetate [[cytoplasm]] -> ethyl acetate [[extracellular]]

75. acetyl-CoA transport
   acetyl-CoA [[cytoplasm]] <-> acetyl-CoA [[nucleus]]

76. acetylcarnitine transport
   O-acetylcarnitine [[peroxisome]] -> O-acetylcarnitine [[cytoplasm]]

77. carnithine-acetylcarnithine carrier
   (R)-carnitine [[mitochondrion]] + O-acetylcarnitine [[cytoplasm]] -> (R)-carnitine [[cytoplasm]] + O-acetylcarnitine [[mitochondrion]]
   Genes: g207.t1

78. carnitine transport
   (R)-carnitine [[cytoplasm]] -> (R)-carnitine [[peroxisome]]

79. carnitine-acetylcarnitine carrier
   (R)-carnitine [[cytoplasm]] + O-acetylcarnitine [[peroxisome]] -> (R)-carnitine [[peroxisome]] + O-acetylcarnitine [[cytoplasm]]

80. O-acetylcarnintine transport into mitochondria
   O-acetylcarnitine [[cytoplasm]] -> O-acetylcarnitine [[mitochondrion]]

81. L-carnitine transport
   (R)-carnitine [[extracellular]] <-> (R)-carnitine [[cytoplasm]]
   Genes: g1729.t1

82. adenine transport
   adenine [[extracellular]] + H+ [[extracellular]] -> adenine [[cytoplasm]] + H+ [[cytoplasm]]
   Genes: g1112.t1 or g1112.t1

83. adenine transport
   adenine [[cytoplasm]] <-> adenine [[mitochondrion]]

84. adenosine transport
   adenosine [[extracellular]] + H+ [[extracellular]] -> adenosine [[cytoplasm]] + H+ [[cytoplasm]]
   Genes: g3375.t1

85. ADP transport
   ADP [[cytoplasm]] <-> ADP [[nucleus]]

86. ADP transport
   ADP [[cytoplasm]] <-> ADP [[endoplasmic reticulum]]

87. ADP/ATP transporter
   ADP [[cytoplasm]] + ATP [[mitochondrion]] + H+ [[cytoplasm]] -> ADP [[mitochondrion]] + ATP [[cytoplasm]] + H+ [[mitochondrion]]
   Genes: g4662.t1 or g2678.t1

88. ADP/ATP transporter
   ADP [[peroxisome]] + ATP [[cytoplasm]] + H+ [[peroxisome]] -> ADP [[cytoplasm]] + ATP [[peroxisome]] + H+ [[cytoplasm]]
   Genes: g1563.t1

89. ADPribose diffusion
   ADP-ribose [[cytoplasm]] <-> ADP-ribose [[nucleus]]

90. allantoate uniport
   allantoate [[extracellular]] -> allantoate [[cytoplasm]]
   Genes: g4471.t1 or g1093.t1 or g1898.t1 or g7395.t1 or g3915.t1

91. allantoin uniport
   allantoin [[extracellular]] -> allantoin [[cytoplasm]]
   Genes: g7474.t1

92. ammonia transport
   ammonium [[cytoplasm]] <-> ammonium [[nucleus]]

93. ammonia transport
   ammonium [[extracellular]] <-> ammonium [[cytoplasm]]
   Genes: g1567.t1 or g1567.t1 or g5080.t1 or g2698.t1 or g1567.t1 or g1051.t1 or g1567.t1 or g1567.t1

94. AMP transport
   AMP [[cytoplasm]] <-> AMP [[peroxisome]]

95. AMP transport
   AMP [[nucleus]] <-> AMP [[cytoplasm]]

96. AMP/ATP transporter
   AMP [[peroxisome]] + ATP [[cytoplasm]] + H+ [[peroxisome]] -> AMP [[cytoplasm]] + ATP [[peroxisome]] + H+ [[cytoplasm]]
   Genes: g1563.t1

97. ATP diffusion
   ATP [[cytoplasm]] <-> ATP [[nucleus]]

98. ATP transport
   ATP [[cytoplasm]] <-> ATP [[endoplasmic reticulum]]

99. ATP transport
   ATP [[cytoplasm]] <-> ATP [[peroxisome]]

100. bicarbonate transport
   bicarbonate [[cytoplasm]] <-> bicarbonate [[nucleus]]

101. biotin uptake
   biotin [[extracellular]] + H+ [[extracellular]] -> biotin [[cytoplasm]] + H+ [[cytoplasm]]
   Genes: g2477.t1 or g2027.t1 or g6026.t1 or g2454.t1

102. CDP transport
   CDP [[cytoplasm]] <-> CDP [[nucleus]]

103. ceramide-2' (sphinganine:n-C24:0OH) transport
   ceramide-2' (C24) [[endoplasmic reticulum]] <-> ceramide-2' (C24) [Golgi] [[Golgi]]

104. ceramide-2' (sphinganine:n-C26:0OH) transport
   ceramide-2' (C26) [[endoplasmic reticulum]] <-> ceramide-2' (C26) [Golgi] [[Golgi]]

105. ceramide-3 (Phytosphingosine:n-C24:0OH) transport
   ceramide-3 (C24) [[endoplasmic reticulum]] <-> ceramide-3 (C24) [Golgi] [[Golgi]]

106. ceramide-3 (Phytosphingosine:n-C26:0OH) transport
   ceramide-3 (C26) [[endoplasmic reticulum]] <-> ceramide-3 (C26) [Golgi] [[Golgi]]

107. choline transport
   choline [[cell envelope]] <-> choline [[cytoplasm]]

108. citrate transport
   citrate(3-) [[extracellular]] + H+ [[extracellular]] <-> citrate(3-) [[cytoplasm]] + H+ [[cytoplasm]]

109. citrate transport
   (S)-malate [[mitochondrion]] + citrate(3-) [[cytoplasm]] <-> (S)-malate [[cytoplasm]] + citrate(3-) [[mitochondrion]]
   Genes: g4668.t1

110. alpha-ketoglutarate/malate transporter
   (S)-malate [[extracellular]] + 2-oxoglutarate [[cytoplasm]] <-> (S)-malate [[cytoplasm]] + 2-oxoglutarate [[extracellular]]

111. citrate/malate antiport
   (S)-malate [[cytoplasm]] + citrate(3-) [[peroxisome]] <-> (S)-malate [[peroxisome]] + citrate(3-) [[cytoplasm]]

112. malate/oxaloacetate shuttle
   (S)-malate [[peroxisome]] + oxaloacetate(2-) [[cytoplasm]] <-> (S)-malate [[cytoplasm]] + oxaloacetate(2-) [[peroxisome]]

113. L-malate transport
   (S)-malate [[extracellular]] + H+ [[extracellular]] <-> (S)-malate [[cytoplasm]] + H+ [[cytoplasm]]

114. malate transport
   (S)-malate [[cytoplasm]] + phosphate [[mitochondrion]] <-> (S)-malate [[mitochondrion]] + phosphate [[cytoplasm]]
   Genes: g2323.t1

115. citrate transport
   citrate(3-) [[cytoplasm]] + phosphoenolpyruvate [[mitochondrion]] <-> citrate(3-) [[mitochondrion]] + phosphoenolpyruvate [[cytoplasm]]
   Genes: g4668.t1

116. citrate transport
   citrate(3-) [[cytoplasm]] + isocitrate(3-) [[mitochondrion]] <-> citrate(3-) [[mitochondrion]] + isocitrate(3-) [[cytoplasm]]
   Genes: g4668.t1

117. AKG transporter, mitochonrial
   2-oxoglutarate [[cytoplasm]] + citrate(3-) [[mitochondrion]] <-> 2-oxoglutarate [[mitochondrion]] + citrate(3-) [[cytoplasm]]
   Genes: g4638.t1

118. 2-oxoadipate and 2-oxoglutarate transport
   2-oxoadipic acid [[cytoplasm]] + 2-oxoglutarate [[mitochondrion]] <-> 2-oxoadipic acid [[mitochondrion]] + 2-oxoglutarate [[cytoplasm]]
   Genes: g503.t1

119. 2-oxoadipate transport
   2-oxoadipic acid [[mitochondrion]] -> 2-oxoadipic acid [[cytoplasm]]

120. 2-oxoglutarate transport
   2-oxoglutarate [[cytoplasm]] + H+ [[cytoplasm]] <-> 2-oxoglutarate [[nucleus]] + H+ [[nucleus]]

121. 2-oxoglutarate transport
   2-oxoglutarate [[extracellular]] + H+ [[extracellular]] <-> 2-oxoglutarate [[cytoplasm]] + H+ [[cytoplasm]]

122. AKG transporter, peroxisome
   2-oxoglutarate [[cytoplasm]] <-> 2-oxoglutarate [[peroxisome]]

123. citrate/isocitrate antiport
   citrate(3-) [[cytoplasm]] + isocitrate(3-) [[peroxisome]] <-> citrate(3-) [[peroxisome]] + isocitrate(3-) [[cytoplasm]]

124. CMP transport
   CMP [[cytoplasm]] <-> CMP [[mitochondrion]]
   Genes: g1067.t1

125. CO2 transport
   carbon dioxide [[cytoplasm]] <-> carbon dioxide [[endoplasmic reticulum]]

126. CO2 transport
   carbon dioxide [[cytoplasm]] <-> carbon dioxide [Golgi] [[Golgi]]

127. CO2 transport
   carbon dioxide [[cytoplasm]] <-> carbon dioxide [[vacuole]]

128. CO2 transport
   carbon dioxide [[nucleus]] <-> carbon dioxide [[cytoplasm]]

129. CO2 transport
   carbon dioxide [[cytoplasm]] <-> carbon dioxide [[peroxisome]]

130. CO2 transport
   carbon dioxide [[cytoplasm]] <-> carbon dioxide [[mitochondrion]]

131. CO2 transport
   carbon dioxide [[extracellular]] <-> carbon dioxide [[cytoplasm]]

132. coenzyme A transport
   coenzyme A [[cytoplasm]] <-> coenzyme A [[endoplasmic reticulum]]

133. coenzyme A transport
   coenzyme A [[cytoplasm]] <-> coenzyme A [[nucleus]]

134. CTP transport
   CTP [[cytoplasm]] <-> CTP [[mitochondrion]]
   Genes: g1067.t1

135. CTP/CMP antiport
   CMP [[mitochondrion]] + CTP [[cytoplasm]] + 2 H+ [[cytoplasm]] -> CMP [[cytoplasm]] + CTP [[mitochondrion]] + 2 H+ [[mitochondrion]]
   Genes: g1067.t1

136. cytidine transport
   cytidine [[extracellular]] + H+ [[extracellular]] -> cytidine [[cytoplasm]] + H+ [[cytoplasm]]
   Genes: g3375.t1

137. cytosine transport
   cytosine [[extracellular]] + H+ [[extracellular]] -> cytosine [[cytoplasm]] + H+ [[cytoplasm]]
   Genes: g1112.t1 or g1112.t1

138. D-arabinose transport
   D-arabinose [[extracellular]] <-> D-arabinose [[cytoplasm]]

139. D-erythrose 4-phosphate transport
   D-erythrose 4-phosphate(2-) [[cytoplasm]] <-> D-erythrose 4-phosphate(2-) [[mitochondrion]]

140. D-fructose transport
   D-fructose [[extracellular]] + H+ [[extracellular]] -> D-fructose [[cytoplasm]] + H+ [[cytoplasm]]
   Genes: g5461.t1 or g7597.t1 or g5458.t1 or g4815.t1 or g6532.t1 or g1458.t1 or g7597.t1 or g5309.t1 or g988.t1 or g7597.t1 or g7597.t1 or g4815.t1 or g6446.t1 or g2067.t1 or g2489.t1 or g6532.t1 or g7597.t1 or g7597.t1 or g7498.t1 or g4009.t1 or g7523.t1 or g7597.t1 or g2489.t1

141. D-galactose transport
   D-galactose [[extracellular]] + H+ [[extracellular]] -> D-galactose [[cytoplasm]] + H+ [[cytoplasm]]
   Genes: g5461.t1 or g7597.t1 or g5458.t1 or g4815.t1 or g6532.t1 or g1458.t1 or g7597.t1 or g5309.t1 or g988.t1 or g7597.t1 or g7597.t1 or g4815.t1 or g6446.t1 or g2067.t1 or g2489.t1 or g6532.t1 or g7597.t1 or g7597.t1 or g7498.t1 or g4009.t1 or g7523.t1 or g7597.t1 or g2489.t1

142. D-glucosamine 6-phosphate uniport
   alpha-D-glucosamine 6-phosphate [[extracellular]] <-> alpha-D-glucosamine 6-phosphate [[cytoplasm]]

143. D-lactate transport
   (R)-lactate [[extracellular]] + H+ [[extracellular]] <-> (R)-lactate [[cytoplasm]] + H+ [[cytoplasm]]
   Genes: g7597.t1 or g1849.t1 or g1898.t1 or g7597.t1 or g7597.t1 or g4009.t1

144. D-lactate transport
   (R)-lactate [[cytoplasm]] + H+ [[cytoplasm]] <-> (R)-lactate [[mitochondrion]] + H+ [[mitochondrion]]

145. D-lactate/pyruvate antiport
   (R)-lactate [[cytoplasm]] + pyruvate [[mitochondrion]] <-> (R)-lactate [[mitochondrion]] + pyruvate [[cytoplasm]]

146. pyruvate transport
   pyruvate [[cytoplasm]] + H+ [[cytoplasm]] <-> pyruvate [[mitochondrion]] + H+ [[mitochondrion]]

147. pyruvate transport
   pyruvate [[cytoplasm]] + H+ [[cytoplasm]] <-> pyruvate [[peroxisome]] + H+ [[peroxisome]]

148. D-mannose transport
   D-mannose [[extracellular]] + H+ [[extracellular]] -> D-mannose [[cytoplasm]] + H+ [[cytoplasm]]
   Genes: g5461.t1 or g7597.t1 or g5458.t1 or g4815.t1 or g6532.t1 or g1458.t1 or g7597.t1 or g5309.t1 or g988.t1 or g7597.t1 or g7597.t1 or g4815.t1 or g6446.t1 or g2067.t1 or g2489.t1 or g6532.t1 or g7597.t1 or g7597.t1 or g7498.t1 or g4009.t1 or g7523.t1 or g7597.t1 or g2489.t1

149. D-sorbitol transport
   D-glucitol [[extracellular]] <-> D-glucitol [[cytoplasm]]

150. D-xylose transport
   D-xylose [[extracellular]] <-> D-xylose [[cytoplasm]]

151. dADP transport
   dADP [[cytoplasm]] <-> dADP [[nucleus]]

152. dCDP transport
   dCDP [[cytoplasm]] <-> dCDP [[nucleus]]

153. deamino-NAD+ diffusion
   deamido-NAD(+) [[cytoplasm]] <-> deamido-NAD(+) [[nucleus]]

154. deoxyadenosine transport
   2'-deoxyadenosine [[extracellular]] + H+ [[extracellular]] -> 2'-deoxyadenosine [[cytoplasm]] + H+ [[cytoplasm]]

155. deoxycytidine transport
   deoxycytidine [[extracellular]] + H+ [[extracellular]] -> deoxycytidine [[cytoplasm]] + H+ [[cytoplasm]]

156. deoxyguanosine transport
   2'-deoxyguanosine [[extracellular]] + H+ [[extracellular]] -> 2'-deoxyguanosine [[cytoplasm]] + H+ [[cytoplasm]]

157. deoxyinosine transport
   2'-deoxyinosine [[extracellular]] + H+ [[extracellular]] -> 2'-deoxyinosine [[cytoplasm]] + H+ [[cytoplasm]]

158. deoxyuridine transport
   2'-deoxyuridine [[extracellular]] + H+ [[extracellular]] -> 2'-deoxyuridine [[cytoplasm]] + H+ [[cytoplasm]]

159. dGDP transport
   dGDP [[cytoplasm]] <-> dGDP [[nucleus]]

160. dhnpt transport
   7,8-dihydroneopterin [[cytoplasm]] <-> 7,8-dihydroneopterin [[mitochondrion]]

161. diglyceride transport
   diglyceride [[cytoplasm]] <-> diglyceride [[nucleus]]

162. dihydrofolate transport
   dihydrofolic acid [[cytoplasm]] <-> dihydrofolic acid [[mitochondrion]]

163. dihydropteroate transport
   7,8-dihydropteroate [[cytoplasm]] <-> 7,8-dihydropteroate [[mitochondrion]]

164. dihydroxyacetone phosphate transport
   dihydroxyacetone phosphate [[mitochondrion]] -> dihydroxyacetone phosphate [[cytoplasm]]

165. diphosphate transport
   pyrophosphate [[cytoplasm]] <-> pyrophosphate [[peroxisome]]

166. DNF1 flippase
   phosphatidyl-L-serine [[cytoplasm]] <-> phosphatidyl-L-serine [[cell envelope]]
   Genes: g4280.t1

167. dolichol phosphate transport
   dolichyl phosphate [[cytoplasm]] + H+ [[cytoplasm]] <-> dolichyl phosphate [[endoplasmic reticulum]] + H+ [[endoplasmic reticulum]]

168. dTTP uniport
   dTTP [[extracellular]] <-> dTTP [[cytoplasm]]

169. dUDP diffusion
   dUDP [[cytoplasm]] <-> dUDP [[nucleus]]

170. dUMP transport
   dUMP [[cytoplasm]] <-> dUMP [[nucleus]]

171. episterol transport
   episterol [[extracellular]] <-> episterol [[cytoplasm]]
   Genes: g7452.t1 or g7452.t1 or g232.t1 or g7452.t1 or g7452.t1 or g7452.t1

172. ergosta-5,6,22,24,(28)-tetraen-3beta-ol transport
   ergosta-5,7,22,24(28)-tetraen-3beta-ol [[cytoplasm]] <-> ergosta-5,7,22,24(28)-tetraen-3beta-ol [[endoplasmic reticulum]]

173. ergosterol ester transport
   ergosterol ester [[cytoplasm]] <-> ergosterol ester [[lipid particle]]

174. ergosterol ester transport
   ergosterol ester [[cytoplasm]] <-> ergosterol ester [[cell envelope]]

175. steryl ester hydrolase
   ergosterol [[cell envelope]] + fatty acid [[cell envelope]] <-> ergosterol ester [[cell envelope]] + H2O [[cytoplasm]]
   Genes: g689.t1

176. ergosterol transport
   ergosterol [[endoplasmic reticulum]] <-> ergosterol [[cytoplasm]]

177. ergosterol transport
   ergosterol [[extracellular]] <-> ergosterol [[cytoplasm]]
   Genes: g7452.t1 or g7452.t1 or g232.t1 or g7452.t1 or g7452.t1 or g7452.t1

178. ergosterol transport
   ergosterol [[cell envelope]] <-> ergosterol [[cytoplasm]]
   Genes: g7452.t1 or g7452.t1 or g232.t1 or g7452.t1 or g7452.t1 or g7452.t1

179. ergosterol transport
   ergosterol [[cytoplasm]] <-> ergosterol [[lipid particle]]

180. ergosterol transport
   ergosterol [[cytoplasm]] <-> ergosterol [[cell envelope]]

181. ethanol transport
   ethanol [[cytoplasm]] <-> ethanol [[extracellular]]

182. ethanol transport
   ethanol [[cytoplasm]] <-> ethanol [[mitochondrion]]

183. fad/FMN antiport
   FAD [[cytoplasm]] + FMN [[mitochondrion]] -> FAD [[mitochondrion]] + FMN [[cytoplasm]]
   Genes: g2384.t1

184. fadH2 transport
   FADH2 [[cytoplasm]] <-> FADH2 [[mitochondrion]]
   Genes: g2384.t1

185. farnesyl diphosphate transport
   2-trans,6-trans-farnesyl diphosphate [[cytoplasm]] <-> 2-trans,6-trans-farnesyl diphosphate [[mitochondrion]]

186. fatty acid transport
   hexacosanoyl-CoA [[cytoplasm]] <-> hexacosanoyl-CoA [[peroxisome]]

187. fatty acid transport
   tetracosanoyl-CoA [[cytoplasm]] <-> tetracosanoyl-CoA [[peroxisome]]

188. fatty acid transport
   decanoate [[cytoplasm]] -> decanoate [[peroxisome]]

189. fatty acid transport
   laurate [[cytoplasm]] -> laurate [[peroxisome]]

190. fatty acid transport
   myristoleate [[cytoplasm]] -> myristoleate [[peroxisome]]

191. fatty acid transport
   octanoate [[cytoplasm]] -> octanoate [[peroxisome]]

192. fatty acid transport
   myristate [[extracellular]] <-> myristate [[cytoplasm]]

193. fatty acid transport
   myristate [[cytoplasm]] -> myristate [[peroxisome]]

194. fatty acid transport via ABC system
   ATP [[peroxisome]] + myristoyl-CoA [[cytoplasm]] + H2O [[peroxisome]] -> ADP [[peroxisome]] + myristoyl-CoA [[peroxisome]] + phosphate [[peroxisome]] + H+ [[peroxisome]]
   Genes: g359.t1 and g6619.t1

195. fatty acid transport via ABC system
   ATP [[peroxisome]] + tetradecenoyl-CoA [[cytoplasm]] + H2O [[peroxisome]] -> ADP [[peroxisome]] + phosphate [[peroxisome]] + tetradecenoyl-CoA [[peroxisome]] + H+ [[peroxisome]]
   Genes: g359.t1 and g6619.t1

196. fatty acyl-CoA transport via ABC system
   ATP [[peroxisome]] + palmitoyl-CoA [[cytoplasm]] + H2O [[peroxisome]] -> ADP [[peroxisome]] + palmitoyl-CoA [[peroxisome]] + phosphate [[peroxisome]] + H+ [[peroxisome]]
   Genes: g359.t1 and g6619.t1

197. fatty acyl-CoA transport via ABC system
   ATP [[peroxisome]] + hexadec-2-enoyl-CoA [[cytoplasm]] + H2O [[peroxisome]] -> ADP [[peroxisome]] + hexadec-2-enoyl-CoA [[peroxisome]] + phosphate [[peroxisome]] + H+ [[peroxisome]]
   Genes: g359.t1 and g6619.t1

198. fatty acyl-CoA transport via ABC system
   ATP [[peroxisome]] + oleoyl-CoA [[cytoplasm]] + H2O [[peroxisome]] -> ADP [[peroxisome]] + oleoyl-CoA [[peroxisome]] + phosphate [[peroxisome]] + H+ [[peroxisome]]
   Genes: g359.t1 and g6619.t1

199. fatty acyl-CoA transport via ABC system
   ATP [[peroxisome]] + octadec-9-ynoyl-CoA [[cytoplasm]] + H2O [[peroxisome]] -> ADP [[peroxisome]] + octadec-9-ynoyl-CoA [[peroxisome]] + phosphate [[peroxisome]] + H+ [[peroxisome]]
   Genes: g359.t1 and g6619.t1

200. fatty acyl-CoA transport via ABC system
   ATP [[peroxisome]] + stearoyl-CoA [[cytoplasm]] + H2O [[peroxisome]] -> ADP [[peroxisome]] + phosphate [[peroxisome]] + stearoyl-CoA [[peroxisome]] + H+ [[peroxisome]]
   Genes: g359.t1 and g6619.t1

201. fatty-acyl-ACP transport
   lauroyl-[acyl-carrier protein] [[mitochondrion]] -> lauroyl-[acyl-carrier protein] [[cytoplasm]]

202. fatty-acyl-ACP transport
   myristoyl-[acyl-carrier protein] [[mitochondrion]] -> myristoyl-[acyl-carrier protein] [[cytoplasm]]

203. fatty-acyl-ACP transport
   (Z)-tetradec-7-enoyl-[acyl-carrier protein] [[mitochondrion]] -> (Z)-tetradec-7-enoyl-[acyl-carrier protein] [[cytoplasm]]

204. fatty-acyl-ACP transport
   palmitoyl-[acyl-carrier protein] [[mitochondrion]] -> palmitoyl-[acyl-carrier protein] [[cytoplasm]]

205. fatty-acyl-ACP transport
   cis-palmitoleoyl-[acyl-carrier protein] [[mitochondrion]] -> cis-palmitoleoyl-[acyl-carrier protein] [[cytoplasm]]

206. fatty-acyl-ACP transport
   stearoyl-[acyl-carrier protein] [[mitochondrion]] -> stearoyl-[acyl-carrier protein] [[cytoplasm]]

207. fatty-acyl-ACP transport
   cis-vaccenoyl-[acyl-carrier protein] [[mitochondrion]] -> cis-vaccenoyl-[acyl-carrier protein] [[cytoplasm]]

208. fatty-acyl-ACP transport
   octadec-9-ynoyl-[acyl-carrier protein] [[mitochondrion]] -> octadec-9-ynoyl-[acyl-carrier protein] [[cytoplasm]]

209. fecosterol transport
   fecosterol [[extracellular]] <-> fecosterol [[cytoplasm]]
   Genes: g7452.t1 or g7452.t1 or g232.t1 or g7452.t1 or g7452.t1 or g7452.t1

210. fecosterol transport
   fecosterol [[cell envelope]] <-> fecosterol [[cytoplasm]]
   Genes: g7452.t1 or g7452.t1 or g232.t1 or g7452.t1 or g7452.t1 or g7452.t1

211. fecosterol transport
   fecosterol [[cytoplasm]] <-> fecosterol [[endoplasmic reticulum]]

212. formate transport
   formate [[mitochondrion]] -> formate [[cytoplasm]]

213. formate  dehydrogenase, cytosolic/mitochondrial
   formate [[cytoplasm]] + ubiquinone-6 [[mitochondrion]] + H+ [[cytoplasm]] -> carbon dioxide [[cytoplasm]] + ubiquinol-6 [[mitochondrion]]

214. formate transport
   formate [[extracellular]] <-> formate [[cytoplasm]]

215. formate transport
   fumarate [[extracellular]] + H+ [[extracellular]] <-> fumarate [[cytoplasm]] + H+ [[cytoplasm]]

216. GDP transport
   GDP [Golgi] [[Golgi]] + H+ [[cytoplasm]] <-> GDP [[cytoplasm]] + H+ [Golgi] [[Golgi]]

217. V-ATPase, Golgi
   ATP [Golgi] [[Golgi]] + 2 H+ [Golgi] [[Golgi]] + H2O [Golgi] [[Golgi]] -> ADP [Golgi] [[Golgi]] + phosphate [Golgi] [[Golgi]] + 3 H+ [[cytoplasm]]
   Genes: g2686.t1 and g6544.t1 and g312.t1 and g663.t1 and g2582.t1 and g5226.t1 and g5665.t1 and g950.t1 and g4417.t1 and g7026.t1 and g7228.t1 and (g4193.t1 or g4193.t1) and g390.t1

218. GDP transport
   GDP [[cytoplasm]] <-> GDP [[nucleus]]

219. GDP-alpha-D-mannose transport
   GDP-alpha-D-mannose [[cytoplasm]] <-> GDP-alpha-D-mannose [Golgi] [[Golgi]]

220. GDP-mannose antiport
   GDP-alpha-D-mannose [[cytoplasm]] + GMP [Golgi] [[Golgi]] -> GDP-alpha-D-mannose [Golgi] [[Golgi]] + GMP [[cytoplasm]]
   Genes: g563.t1

221. NAD transport
   GMP [[cytoplasm]] + NAD [[cytoplasm]] <-> GMP [[mitochondrion]] + NAD [[mitochondrion]]
   Genes: g7374.t1

222. glucose 6-phosphate transport
   D-glucose 6-phosphate [[cytoplasm]] <-> D-glucose 6-phosphate [[endoplasmic reticulum]]

223. glutathione transport
   glutathione [[extracellular]] -> glutathione [[cytoplasm]]
   Genes: g6670.t1

224. reduced glutathione via ABC system
   ATP [[vacuole]] + glutathione [[cytoplasm]] + H2O [[vacuole]] -> ADP [[vacuole]] + glutathione [[vacuole]] + phosphate [[vacuole]] + H+ [[vacuole]]
   Genes: g1295.t1

225. glutathione transport
   glutathione [[cytoplasm]] <-> glutathione [[vacuole]]
   Genes: g6672.t1 or g1295.t1 or g3189.t1 or g4036.t1 or g7190.t1 or g1295.t1 or g679.t1 or g4036.t1 or g7190.t1 or g4432.t1

226. glycero-3-phospho-1-inositol transport
   1-(sn-glycero-3-phospho)-1D-myo-inositol [[extracellular]] <-> 1-(sn-glycero-3-phospho)-1D-myo-inositol [[cytoplasm]]
   Genes: g7392.t1

227. glycero-3-phosphocholine transport
   sn-glycero-3-phosphocholine [[extracellular]] <-> sn-glycero-3-phosphocholine [[cytoplasm]]
   Genes: g7392.t1

228. sn-glycero-3-phosphocholine transport
   sn-glycero-3-phosphocholine [[cytoplasm]] <-> sn-glycero-3-phosphocholine [[mitochondrion]]

229. glycerol-3-phosphate shuttle
   glycerol 3-phosphate [[cytoplasm]] -> glycerol 3-phosphate [[mitochondrion]]

230. glycine transport
   L-glycine [[extracellular]] + H+ [[extracellular]] <-> L-glycine [[cytoplasm]] + H+ [[cytoplasm]]
   Genes: g290.t1 or g2169.t1 or g6463.t1 or g1729.t1 or g1729.t1 or g959.t1 or g3852.t1 or g1729.t1 or g6463.t1 or g7308.t1 or g2743.t1 or g1729.t1 or g6463.t1 or g1729.t1 or g6463.t1 or g5022.t1

231. glycine transport
   L-glycine [[cytoplasm]] + H+ [[cytoplasm]] <-> L-glycine [[mitochondrion]] + H+ [[mitochondrion]]

232. glycoaldehyde transport
   glycolaldehyde [[extracellular]] <-> glycolaldehyde [[cytoplasm]]

233. glycoaldehyde transport
   glycolaldehyde [[cytoplasm]] <-> glycolaldehyde [[mitochondrion]]

234. glycogen vacuolar 'transport' via autophagy
   glycogen [[cytoplasm]] -> glycogen [[vacuole]]

235. glyoxylate transport
   glyoxylate [[cytoplasm]] <-> glyoxylate [[extracellular]]

236. glyoxylate transport
   glyoxylate [[cytoplasm]] <-> glyoxylate [[peroxisome]]

237. GTP/GDP translocase
   GDP [[mitochondrion]] + GTP [[cytoplasm]] + H+ [[cytoplasm]] -> GDP [[cytoplasm]] + GTP [[mitochondrion]] + H+ [[mitochondrion]]
   Genes: g6630.t1

238. guanine transport
   guanine [[extracellular]] + H+ [[extracellular]] <-> guanine [[cytoplasm]] + H+ [[cytoplasm]]
   Genes: g1112.t1 or g1112.t1

239. guanine transport
   guanine [[cytoplasm]] <-> guanine [[mitochondrion]]

240. guanosine transport
   guanosine [[extracellular]] + H+ [[extracellular]] -> guanosine [[cytoplasm]] + H+ [[cytoplasm]]

241. guanosine transport
   guanosine [[cytoplasm]] + H+ [[cytoplasm]] <-> guanosine [[mitochondrion]] + H+ [[mitochondrion]]

242. H2O transport
   H2O [[cytoplasm]] <-> H2O [[endoplasmic reticulum]]

243. H2O transport
   H2O [[extracellular]] <-> H2O [[cytoplasm]]
   Genes: g1879.t1

244. H2O transport
   H2O [[cytoplasm]] <-> H2O [Golgi] [[Golgi]]

245. H2O transport
   H2O [[cytoplasm]] <-> H2O [[mitochondrion]]

246. H2O transport
   H2O [[nucleus]] <-> H2O [[cytoplasm]]

247. H2O transport
   H2O [[cytoplasm]] <-> H2O [[peroxisome]]

248. H2O transport
   H2O [[cytoplasm]] <-> H2O [[vacuole]]

249. H2O transport
   H2O [[cytoplasm]] <-> H2O [[lipid particle]]

250. hexacosanoyl-CoA transport
   hexacosanoyl-CoA [[cytoplasm]] <-> hexacosanoyl-CoA [[endoplasmic reticulum]]

251. hexadecanoate (n-C16:0) transport
   palmitate [[extracellular]] -> palmitate [[cytoplasm]]

252. fatty acid transport
   palmitate [[cytoplasm]] -> palmitate [[peroxisome]]

253. hexadecenoate (n-C16:1) transport
   palmitoleate [[extracellular]] -> palmitoleate [[cytoplasm]]

254. fatty acid transport
   palmitoleate [[cytoplasm]] -> palmitoleate [[peroxisome]]

255. histidine transport
   L-histidine [[mitochondrion]] + H+ [[mitochondrion]] <-> L-histidine [[cytoplasm]] + H+ [[cytoplasm]]

256. L-histidine transport
   L-histidine [[cytoplasm]] + H+ [[vacuole]] -> L-histidine [[vacuole]] + H+ [[cytoplasm]]
   Genes: g5832.t1 or g1898.t1 or g516.t1

257. L-histidine transport
   L-histidine [[extracellular]] + H+ [[extracellular]] <-> L-histidine [[cytoplasm]] + H+ [[cytoplasm]]
   Genes: g6463.t1 or g290.t1 or g2169.t1 or g1729.t1 or g1729.t1 or g959.t1 or g3852.t1 or g1729.t1 or g6463.t1 or g7308.t1 or g2743.t1 or g1729.t1 or g6463.t1 or g1729.t1 or g6463.t1 or g5022.t1

258. hydrogen peroxide transport
   hydrogen peroxide [[cytoplasm]] <-> hydrogen peroxide [[nucleus]]